Pathway: Biotin metabolism - Ooceraea biroi (clonal raider ant)
KEGG pathway obo00780
Organism: Ooceraea biroi (clonal raider ant) (Eukaryotes > Animals > Insects > Hymenoptera)
The steps and any description are KEGG's general ones. This genome's genes are matched to them by orthology.
Class: Metabolism > Metabolism of cofactors and vitamins

[Reactions]
  Malonyl-[acp] methyl ester => 3-Ketoglutaryl-[acp] methyl ester. Malonyl-[acp] methyl ester + Malonyl-[acyl-carrier protein] <=> 3-Ketoglutaryl-[acp] methyl ester + CO2 + Acyl-carrier protein (R10115, EC 2.3.1.179). Catalysed by 3-oxoacyl-[acyl-carrier-protein] synthase II: 105275460.
  Glutaryl-[acp] methyl ester => 3-Ketopimeloyl-[acp] methyl ester. Glutaryl-[acp] methyl ester + Malonyl-[acyl-carrier protein] <=> 3-Ketopimeloyl-[acp] methyl ester + CO2 + Acyl-carrier protein (R10119, EC 2.3.1.179). Catalysed by 3-oxoacyl-[acyl-carrier-protein] synthase II: 105275460.
  Biotin => Biotinyl-5'-AMP. ATP + Biotin <=> Diphosphate + Biotinyl-5'-AMP (R01074, EC 6.3.4.10, 6.3.4.11, 6.3.4.15, 6.3.4.9). Catalysed by biotin---protein ligase: Hcs (105284641).
  Biotinyl-5'-AMP => Holo-[carboxylase]. Biotinyl-5'-AMP + Apo-[carboxylase] <=> AMP + Holo-[carboxylase] (R05145, EC 6.3.4.10, 6.3.4.11, 6.3.4.15, 6.3.4.9). Catalysed by biotin---protein ligase: Hcs.
